(R)-pantothenate biosynthesis in Rhodohalobacter barkolensis

Class: Cofactor biosynthesis. Proteins placed by automatic annotation (unreviewed entries).

Sub-pathway: (R)-pantoate from 3-methyl-2-oxobutanoate
Step 1 of 2: 3-methyl-2-oxobutanoate hydroxymethyltransferase (EC 2.1.2.11). Genes: panB (CWD77_07005, A0A2N0VLX2)
  (6R)-5,10-methylene-5,6,7,8-tetrahydrofolate + 3-methyl-2-oxobutanoate + H2O = 2-dehydropantoate + (6S)-5,6,7,8-tetrahydrofolate [RHEA:11824]

Sub-pathway: beta-alanine from L-aspartate
Step 1 of 1: aspartate 1-decarboxylase (EC 4.1.1.11). Genes: panD (CWD77_08080, A0A2N0VH57)
  L-aspartate + H(+) = beta-alanine + CO2 [RHEA:19497]

Sub-pathway: (R)-pantothenate from (R)-pantoate and beta-alanine
Step 1 of 1: pantoate--beta-alanine ligase (AMP-forming) (EC 6.3.2.1). Genes: panC (CWD77_08075, A0A2N0VHA9)
  (R)-pantoate + beta-alanine + ATP = (R)-pantothenate + AMP + diphosphate + H(+) [RHEA:10912]
